Organism: Erigeron canadensis
Source: MapMan bin assignment (PLAZA 5.0)

Genes assigned to this bin (1):
- ECA232G0480

MapMan bin: Amino acid metabolism > degradation > aromatic amino acid > aromatic-amino-acid aminotransferase
Identifier: 4.2.8.1
Parent bin: Amino acid metabolism > degradation > aromatic amino acid
